Photosynthesis > photophosphorylation > linear electron flow > ferredoxin-NADP reductase (FNR) activity > FNR membrane-tethering > FNR-recruitment protein (TROL)
Populus trichocarpa, MapMan bin assignment (PLAZA 5.0)

Identifier: 1.1.5.2.2.1
Parent bin: Photosynthesis > photophosphorylation > linear electron flow > ferredoxin-NADP reductase (FNR) activity > FNR membrane-tethering

Genes assigned to this bin (2):
- LOC7494142 (rhodanese-like domain-containing protein 4, chloroplastic)
- LOC7497240 (rhodanese-like domain-containing protein 4, chloroplastic)
